TRNA-queuosine biosynthesis in Thalassobaculum litoreum DSM 18839

Class: tRNA modification. Proteins placed by automatic annotation (unreviewed entries).

Member: preQ1 synthase (EC 1.7.1.13). Genes: queF (SAMN05660686_02744, A0A8G2BIK5)
  7-aminomethyl-7-carbaguanine + 2 NADP(+) = 7-cyano-7-carbaguanine + 2 NADPH + 3 H(+) [RHEA:13409]
Member: tRNA-guanosine(34) preQ1 transglycosylase (EC 2.4.2.29). Genes: tgt (SAMN05660686_02746, A0A8G2BJ42)
  7-aminomethyl-7-carbaguanine + guanosine(34) in tRNA = 7-aminomethyl-7-carbaguanosine(34) in tRNA + guanine [RHEA:24104]
Member: S-adenosylmethionine:tRNA ribosyltransferase-isomerase (EC 2.4.99.17). Genes: queA (SAMN05660686_02747, A0A8G2BL64)
  7-aminomethyl-7-carbaguanosine(34) in tRNA + S-adenosyl-L-methionine = epoxyqueuosine(34) in tRNA + adenine + L-methionine + 2 H(+) [RHEA:32155]
Member: epoxyqueuosine reductase (EC 1.17.99.6). Genes: queG (SAMN05660686_02745, A0A8G2BKL3)
  epoxyqueuosine(34) in tRNA + AH2 = queuosine(34) in tRNA + A + H2O [RHEA:32159]
